Heme A biosynthesis in Litoreibacter halocynthiae

Class: Porphyrin-containing compound metabolism. Proteins placed by automatic annotation (unreviewed entries).

Sub-pathway: heme A from heme O
Step 1 of 1: heme a synthase (EC 1.17.99.9). Genes: ctaA (BDE40_1008, A0A4R7LT75)
  Fe(II)-heme o + 2 A + H2O = Fe(II)-heme a + 2 AH2 [RHEA:63388]
